Hexose metabolism in Sphingobacterium phlebotomi

Class: Carbohydrate metabolism. Proteins placed by automatic annotation (unreviewed entries).

Member: aldose 1-epimerase (EC 5.1.3.3). Genes: FXV77_15295 (A0A5D4H1G1), FXV77_14460 (A0A5D4H3P2), FXV77_12020 (A0A5D4H555), FXV77_00640 (A0A5D4HBX7)
  alpha-D-glucose = beta-D-glucose [RHEA:10264]
